# Homologous recombination - Haloferax volcanii SVX82
KEGG pathway hln03440
Organism: Haloferax volcanii SVX82 (Prokaryotes > Archaea > Methanobacteriota > Haloferax)
Genes are placed on KEGG's reference pathway by orthology. The organism may not use every step.
Class: Genetic Information Processing > Replication and repair

[Genes]
  recJ (SVXHx_0071): Single-stranded DNA-specific exonuclease RecJ [K07462; EC 3.1.-.-]
  rpa1-2 (SVXHx_0477): Single-stranded DNA-binding replication protein A (RPA), large (70 kD) subunit [K07466]
